# Proteasome - Anas acuta (northern pintail)
KEGG pathway aacu03050
Organism: Anas acuta (northern pintail) (Eukaryotes > Animals > Birds > Anseriformes)
Genes are placed on KEGG's reference pathway by orthology. The organism may not use every step.
Only part of this genome's gene assignments is listed here.
Class: Genetic Information Processing > Folding, sorting and degradation

[Genes]
- PSMA1 (137857956): 20S proteasome subunit alpha 6 [K02725; EC 3.4.25.1]
- PSMA2 (137852785): 20S proteasome subunit alpha 2 [K02726; EC 3.4.25.1]
- PSMA3 (137856737): 20S proteasome subunit alpha 7 [K02727; EC 3.4.25.1]
- PSMA4 (137863051): 20S proteasome subunit alpha 3 [K02728; EC 3.4.25.1]
- PSMA5 (137843871): 20S proteasome subunit alpha 5 [K02729; EC 3.4.25.1]
- PSMA6 (137857165): 20S proteasome subunit alpha 1 [K02730; EC 3.4.25.1]
- PSMA7 (137865577): 20S proteasome subunit alpha 4 [K02731; EC 3.4.25.1]
- PSMB1 (137853961): 20S proteasome subunit beta 6 [K02732; EC 3.4.25.1]
- PSMB2 (137842907): 20S proteasome subunit beta 4 [K02734; EC 3.4.25.1]
- PSMB3 (137844358): 20S proteasome subunit beta 3 [K02735; EC 3.4.25.1]
- PSMB4 (137845693): 20S proteasome subunit beta 7 [K02736; EC 3.4.25.1]
- PSMB7 (137842710): 20S proteasome subunit beta 2 [K02739; EC 3.4.25.1]
- PSMD2 (137861484): 26S proteasome regulatory subunit N1 [K03028]
- PSMD14 (137859040): 26S proteasome regulatory subunit N11 [K03030]
- PSMD1 (137860859): 26S proteasome regulatory subunit N2 [K03032]
- PSMD3 (137844671): 26S proteasome regulatory subunit N3 [K03033]
- PSMD12 (137841957): 26S proteasome regulatory subunit N5 [K03035]
- PSMD11 (137844482): 26S proteasome regulatory subunit N6 [K03036]
- PSMD6 (137862751): 26S proteasome regulatory subunit N7 [K03037]
- PSMD7 (137861870): 26S proteasome regulatory subunit N8 [K03038]
- PSMD13 (137857365): 26S proteasome regulatory subunit N9 [K03039]
- PSMC2 (137849827): 26S proteasome regulatory subunit T1 [K03061]
- PSMC1 (137856989): 26S proteasome regulatory subunit T2 [K03062]
- PSMC6 (137856690): 26S proteasome regulatory subunit T4 [K03064]
- PSMC3 (137857794): 26S proteasome regulatory subunit T5 [K03065]
- IFNG (137849533): interferon gamma [K04687]
- ADRM1 (137865604): 26S proteasome regulatory subunit N13 [K06691]
- PSME1 (137846534): proteasome activator subunit 1 (PA28 alpha) [K06696]
- PSME3 (137844427): proteasome activator subunit 3 (PA28 gamma) [K06698]
- PSME4 (137853172): proteasome activator subunit 4 [K06699]
- PSMF1 (137865358): proteasome inhibitor subunit 1 (PI31) [K06700]
- SEM1 (137852353): 26 proteasome complex subunit DSS1 [K10881]
- POMP (137851308): proteasome maturation protein [K11599]
